# Biosynthesis of various plant secondary metabolites - Stutzerimonas stutzeri CCUG 29243
KEGG pathway psc00999
Organism: Stutzerimonas stutzeri CCUG 29243 (Prokaryotes > Bacteria > other Gammaproteobacteria > Stutzerimonas)
Derived from the reference map by orthology, which does not show that the pathway is active here.
Class: Metabolism > Biosynthesis of other secondary metabolites

[Reactions]
  L-Methionine => S-Adenosyl-L-methionine. Orthophosphate + Diphosphate + S-Adenosyl-L-methionine <=> ATP + L-Methionine + H2O (R00177, EC 2.5.1.6). Catalysed by S-adenosylmethionine synthetase: A458_01670.
  cis-beta-D-Glucosyl-2-hydroxycinnamate => cis-2-Hydroxycinnamate. cis-beta-D-Glucosyl-2-hydroxycinnamate + H2O <=> cis-2-Hydroxycinnamate + D-Glucose (R04998, EC 3.2.1.21). Catalysed by beta-glucosidase: A458_14310.
  3-Dehydroshikimate => 3,5-Dehydroshikimate. 3-Dehydroshikimate + NADP+ <=> 3,5-Dehydroshikimate + NADPH + H+ (R12885, EC 1.1.1.25). Catalysed by shikimate dehydrogenase: aroE (A458_00195).
